A KEGG organism pathway
Organism: Liolophura japonica (common chiton) (Eukaryotes > Animals > other Protostomes > Mollusks)
Projected from a reference pathway through KEGG orthologs, so not all of it need apply to this organism.
Only part of this genome's gene assignments is listed here.

[Reactions]
  (Glc)3 (GlcNAc)2 (Man)9 (PP-Dol)1 + Protein asparagine => Dolichyl diphosphate + (Glc)3 (GlcNAc)2 (Man)9 (Asn)1. Protein asparagine + G00008 <=> Dolichyl diphosphate + G00009 (R05976, EC 2.4.99.18). Catalysed by dolichyl-diphosphooligosaccharide---protein glycosyltransferase: 135464176; dolichyl-diphosphooligosaccharide---protein glycosyltransferase subunit 1 (ribophorin I): 135471142; dolichyl-diphosphooligosaccharide---protein glycosyltransferase subunit 2 (ribophorin II): 135463624; dolichyl-diphosphooligosaccharide---protein glycosyltransferase subunit DDOST/WBP1: 135475025; dolichyl-diphosphooligosaccharide---protein glycosyltransferase subunit MAGT1/TUSC3: 135472180; oligosaccharyltransferase complex subunit OSTC: 135480574; dolichyl-diphosphooligosaccharide--protein glycosyltransferase subunit KCP2: 135473854.
  (GlcNAc)2 (Man)9 (Asn)1 => (GlcNAc)2 (Man)8 (Asn)1. H2O + G00011 <=> D-Mannose + G10694 (R06722, EC 3.2.1.209). Catalysed by endoplasmic reticulum Man9GlcNAc2 1,2-alpha-mannosidase: 135480889.
  (GlcNAc)2 (Man)8 (Asn)1 => (GlcNAc)2 (Man)5 (Asn)1. G10694 + 3 H2O <=> G00012 + 3 D-Mannose (R12479, EC 3.2.1.113). Catalysed by mannosyl-oligosaccharide alpha-1,2-mannosidase: 135478325.
  (GlcNAc)2 (Man)5 (Asn)1 => (GlcNAc)3 (Man)5 (Asn)1. UDP-N-acetyl-D-glucosamine + G00012 <=> UDP + G00013 (R05983, EC 2.4.1.101). Catalysed by alpha-1,3-mannosyl-glycoprotein beta-1,2-N-acetylglucosaminyltransferase: 135462662.
  (GlcNAc)3 (Man)3 (Asn)1 => (GlcNAc)4 (Man)3 (Asn)1. UDP-N-acetyl-D-glucosamine + G00014 <=> UDP + G00015 (R05985, EC 2.4.1.143). Catalysed by alpha-1,6-mannosyl-glycoprotein beta-1,2-N-acetylglucosaminyltransferase: 135466356.
  (GlcNAc)4 (Man)3 (Asn)1 => Core fucose. GDP-L-fucose + G00015 <=> GDP + Core fucose (R05988, EC 2.4.1.68). Catalysed by glycoprotein 6-alpha-L-fucosyltransferase: 135466376.
  (GlcNAc)4 (Man)3 (Asn)1 => (GlcNAc)4 (Man)3 (Xyl)1 (Asn)1. UDP-D-xylose + G00015 <=> UDP + G00179 (R06016, EC 2.4.2.38). Catalysed by glycoprotein 2-beta-D-xylosyltransferase: 135480746.
  (GlcNAc)4 (Man)3 (Xyl)1 (Asn)1 => (GlcNAc)4 (LFuc)1 (Man)3 (Xyl)1 (Asn)1. GDP-L-fucose + G00179 <=> GDP + G13056 (R09318, EC 2.4.1.214). Catalysed by glycoprotein 3-alpha-L-fucosyltransferase: 135465431, 135467525, 135475744, 135479085.
  (GlcNAc)3 (Man)3 (Asn)1 => (GlcNAc)3 (LFuc)1 (Man)3 (Asn)1. GDP-L-fucose + G00014 <=> GDP + G10770 (R09319, EC 2.4.1.68). Catalysed by glycoprotein 6-alpha-L-fucosyltransferase: 135466376.
  (Gal)1 (GlcNAc)2 (LFuc)1 (Man)3 (Asn)1 => (Gal)1 (GlcNAc)2 (LFuc)2 (Man)3 (Asn)1. GDP-L-fucose + G13058 <=> GDP + G13059 (R09324, EC 2.4.1.-). Catalysed by alpha-1,3-fucosyltransferase: 135466318, 135467559.
  (GlcNAc)3 (LFuc)1 (Man)3 (Asn)1 => (GlcNAc)3 (LFuc)2 (Man)3. GDP-L-fucose + G10770 <=> GDP + G05477 (R11318, EC 2.4.1.214). Catalysed by glycoprotein 3-alpha-L-fucosyltransferase: 135465431, 135467525, 135475744, 135479085.
  UDP-N-acetyl-D-glucosamine + N-Acetyl-D-glucosaminyldiphosphodolichol <=> UDP + N,N'-Chitobiosyldiphosphodolichol (R05970, EC 2.4.1.141). Catalysed by beta-1,4-N-acetylglucosaminyltransferase: 135462929; beta-1,4-N-acetylglucosaminyltransferase: 135471758.
  GDP-D-mannose + N,N'-Chitobiosyldiphosphodolichol <=> GDP + G00003 (R05972, EC 2.4.1.142). Catalysed by beta-1,4-mannosyltransferase: 135476669.
  GDP-D-mannose + G00003 <=> GDP + G00004 (R05973, EC 2.4.1.132). Catalysed by alpha-1,3/alpha-1,6-mannosyltransferase: 135470019.
  G00005 + GDP-D-mannose <=> G10526 + GDP (R06127, EC 2.4.1.131). Catalysed by alpha-1,2-mannosyltransferase: 135473100.
  G10526 + GDP-D-mannose <=> G00006 + GDP (R06128, EC 2.4.1.131). Catalysed by alpha-1,2-mannosyltransferase: 135473100.
  GDP-D-mannose + G00004 <=> GDP + G00005 (R06238, EC 2.4.1.257). Catalysed by alpha-1,3/alpha-1,6-mannosyltransferase: 135470019.
  Dolichyl phosphate D-mannose + G00006 <=> Dolichyl phosphate + G10595 (R06258, EC 2.4.1.258). Catalysed by alpha-1,3-mannosyltransferase: 135475505.
  Dolichyl phosphate D-mannose + G10596 <=> Dolichyl phosphate + G10597 (R06260, EC 2.4.1.260). Catalysed by alpha-1,6-mannosyltransferase: 135471386.
  Dolichyl phosphate D-mannose + G10597 <=> Dolichyl phosphate + G00007 (R06261, EC 2.4.1.261). Catalysed by alpha-1,2-mannosyltransferase: 135479072.

[Interactions and regulation (reference wiring, genes placed by orthology)]
  135480889 [MAN1B] is linked to 135478325 [MAN1A_C] (relation type not given).
  135478325 [MAN1A_C] is linked to 135462662 [MGAT1] (relation type not given).
  135466356 [MGAT2] is linked to 135480746 [XYLT] (relation type not given).
  135480746 [XYLT] is linked to 135465431 [glycoprotein 3-alpha-L-fucosyltransferase] group (135465431 [glycoprotein 3-alpha-L-fucosyltransferase], 135467525 [glycoprotein 3-alpha-L-fucosyltransferase], 135475744 [glycoprotein 3-alpha-L-fucosyltransferase], 135479085 [glycoprotein 3-alpha-L-fucosyltransferase]) (relation type not given).
  135465431 [glycoprotein 3-alpha-L-fucosyltransferase] group is linked to 135468336 [HEXA_B] (relation type not given).

[Other genes on the map]
  135468336: beta-hexosaminidase subunit beta-like [K12373; EC 3.2.1.52]
  135479507: alpha-1,6-mannosyl-glycoprotein 4-beta-N-acetylglucosaminyltransferase-like [K13748; EC 2.4.1.201, 2.4.1.145]

Name of this pathway: Various types of N-glycan biosynthesis - Liolophura japonica (common chiton)
KEGG pathway ljp00513
Class: Metabolism > Glycan biosynthesis and metabolism
